One subsystem of EMBL GEMs Clostridium arbusti SL206, a genome-scale metabolic model of Clostridium arbusti SL206: 3 reactions.
The model file names no subsystems; reactions are grouped by the subsystem or pathway that their identifiers have in BiGG, VMH, KEGG or MetaCyc, so a group may be only a fragment of its pathway.

reaction | equation | compartment | EC | gene rule | PMID
FMNH2 dependent monooxygenase | Reduced FMN + O2 + Taurine -> Aminoacetaldehyde + FMN + H+ + H2O + Sulfite | cytosol | - | - | -
Aminoacetaldehyde oxidation | Aminoacetaldehyde + H2O + NAD+ -> Glycine + 2 H+ + NADH | cytosol | - | - | -
Metanesulfonate reductase  NADPH2 | 3 H2O + 3 NADP+ + Methanethiol <-> 4 H+ + Methanesulfonate + 3 NADPH | cytosol | 1.8.2.2 | - | -

Subsystem: Sulfur metabolism